Organism: Paenibacillus xylanilyticus. Proteins placed by automatic annotation (unreviewed entries).

Other members. Genes: efp (HP552_11480, A0A7Y6EUP3)

Pathway: polypeptide chain elongation (protein biosynthesis) in Paenibacillus xylanilyticus.
